One subsystem of Path2Models BMID000000141280, a genome-scale metabolic model of Shewanella putrefaciens (strain CN-32 / ATCC BAA-453): 3 reactions and 3 genes.
The model assigns no subsystems; reactions are grouped by the KEGG pathway of their KEGG reaction, so a group may be only a fragment of its pathway. Arrows are two-way because the pipeline did not curate directions.

1. Aldehyde:NAD+ oxidoreductase, EC 1.2.1.3
   H2O + perillyl aldehyde + NAD(+) ⇌ 2 H(+) + NADH(2-) + perillate  (intracellular)
   Genes: Sputcn32_0364

2. trans-2-Methyl-5-isopropylhexa-2,5-dienoyl-CoA hydro-lyase, EC 4.2.1.17
   3-Hydroxy-2,6-dimethyl-5-methylene-heptanoyl-CoA ⇌ trans-2-Methyl-5-isopropylhexa-2,5-dienoyl-CoA + H2O  (intracellular)
   Genes: Sputcn32_0013 or Sputcn32_2459

3. cis-2-Methyl-5-isopropylhexa-2,5-dienoyl-CoA hydro-lyase, EC 4.2.1.17
   3-Hydroxy-2,6-dimethyl-5-methylene-heptanoyl-CoA ⇌ cis-2-Methyl-5-isopropylhexa-2,5-dienoyl-CoA + H2O  (intracellular)
   Genes: Sputcn32_0013 or Sputcn32_2459

Genes: Sputcn32_0364, Sputcn32_0013, Sputcn32_2459

Subsystem: Limonene and pinene degradation